A KEGG organism pathway
Organism: Rhodocyclaceae bacterium Thauera-like (Prokaryotes > Bacteria > Betaproteobacteria > unclassified Rhodocyclaceae)
Projected from a reference pathway through KEGG orthologs, so not all of it need apply to this organism.

Reactions:
- UDP-glucose <=> UDP-glucuronate. UDP-glucose + H2O + 2 NAD+ <=> UDP-glucuronate + 2 NADH + 2 H+ (R00286, EC 1.1.1.22). Catalysed by UDPglucose 6-dehydrogenase: B4966_13465.
- D-Glucose 1-phosphate => UDP-glucose. UTP + D-Glucose 1-phosphate <=> Diphosphate + UDP-glucose (R00289, EC 2.7.7.9). Catalysed by UTP--glucose-1-phosphate uridylyltransferase: B4966_07500.
- D-Ribulose 5-phosphate <=> D-Xylulose 5-phosphate (R01529, EC 5.1.3.1). Catalysed by ribulose-phosphate 3-epimerase: B4966_11560.
- D-Ribulose 1-phosphate <=> Glycerone phosphate + Glycolaldehyde (R12696, EC 4.1.2.17). Catalysed by L-fuculose-phosphate aldolase: B4966_13550.

This pathway is Pentose and glucuronate interconversions - Rhodocyclaceae bacterium Thauera-like.
KEGG pathway rbh00040
Class: Metabolism > Carbohydrate metabolism
